Ion homeostasis

Organism: Dictyostelium discoideum
Source: Reactome R-DDI-5578775; GO: regulation of cardiac conduction (GO:1903779)

Inferred computationally, by protein orthology, from the curated human pathway; names of forms and residue numbers follow that pathway's proteins.

References, PMID: 17017901, 26140724

Parent pathway: Cardiac conduction

Steps (the source gives no order):

Reaction 1: Transport of Ca++ from platelet dense tubular system to cytoplasm
Equation: Ca2+ [platelet dense tubular network lumen] → Ca2+ [cytosol]
Catalyst: IP3R tetramer:I(1,4,5)P3:4xCa2+ [platelet dense tubular network membrane], calcium channel activity
Where:
  IP3R tetramer:I(1,4,5)P3:4xCa2+ = complex of IP3R tetramer, 4 I(1,4,5)P3, 4 Ca2+
  IP3R tetramer = complex of 4 IP3R subunits
  IP3R subunits = any of ITPR2 (iplA), ITPR3 (iplA), ITPR1 (iplA)
  I(1,4,5)P3 = 1D-myo-inositol 1,4,5-trisphosphate(6-)
References, PMID: 17429043, 11413485, 1693919
Follows, from another pathway: Binding of IP3 to IP3 receptor (in Effects of PIP2 hydrolysis)
Leads on, in another pathway, to: Activation of conventional Protein Kinase C (in Response to elevated platelet cytosolic Ca2+)

Reaction 2: ATP2B4 binds to NOS1, inhibiting it
Equation: Homologues of ATP2B4 [plasma membrane] + NOS1 (redB) [cytosol] → ATP2B4:NOS1 [plasma membrane]
Where:
  Homologues of ATP2B4 = any of ATP2B4 (patA), ATP2B4 (DDB_G0289473), ATP2B4 (DDB_G0284605)
  ATP2B4:NOS1 = complex of Homologues of ATP2B4, NOS1 (redB)
References, PMID: 19278978, 23549614

Reaction 3: PMCA extrusion of Ca2+
Equation: Ca2+ [cytosol] → Ca2+ [extracellular region]
Catalyst: PMCAs [plasma membrane], P-type calcium transporter activity (EC 7.2.2.10)
Where:
  PMCAs = any of Homologues of ATP2B1, Homologues of ATP2B2, ATP2B1 (patA), Homologues of ATP2B4
  Homologues of ATP2B1 = any of ATP2B1 (patA), ATP2B1 (DDB_G0289473), ATP2B1 (DDB_G0284605)
  Homologues of ATP2B2 = any of ATP2B2 (patA), ATP2B2 (DDB_G0289473), ATP2B2 (DDB_G0284605)
References, PMID: 6218823, 2844759, 5961668, 15709690

Genes (5): DDB_G0284605, DDB_G0289473, iplA, patA, redB